RNA processing > RNA surveillance > exosome complex > associated co-factor activities > Nuclear Exosome Targeting (NEXT) activation complex > component ZCCHC8
Brassica oleracea, MapMan bin assignment (PLAZA 5.0)

Identifier: 16.4.1.2.3.3
Parent bin: RNA processing > RNA surveillance > exosome complex > associated co-factor activities > Nuclear Exosome Targeting (NEXT) activation complex

Genes assigned to this bin (2):
- BolC2t08421H
- BolC6t37041H
